L-rhamnose metabolism in Rhizobium favelukesii

Class: Carbohydrate metabolism. Proteins placed by automatic annotation (unreviewed entries).

Member: L-rhamnose mutarotase (EC 5.1.3.32). Genes: rhaM (LPU83_pLPU83d_1545, W6RRZ1)
  alpha-L-rhamnose = beta-L-rhamnose [RHEA:25584]
